Organism: Debaryomyces fabryi. Proteins placed by automatic annotation (unreviewed entries).

Sub-pathway: D-ribose 5-phosphate from D-ribulose 5-phosphate (non-oxidative stage)
Step 1 of 1: ribose-5-phosphate isomerase (EC 5.3.1.6). Genes: AC631_02212 (A0A0V1Q1D4)
  aldehydo-D-ribose 5-phosphate = D-ribulose 5-phosphate [RHEA:14657]

Sub-pathway: D-glyceraldehyde 3-phosphate and beta-D-fructose 6-phosphate from D-ribose 5-phosphate and D-xylulose 5-phosphate (non-oxidative stage)
Step 2 of 3: transaldolase (EC 2.2.1.2). Genes: AC631_00254 (A0A0V1Q668)
  D-sedoheptulose 7-phosphate + D-glyceraldehyde 3-phosphate = D-erythrose 4-phosphate + beta-D-fructose 6-phosphate [RHEA:17053]

Sub-pathway: D-ribulose 5-phosphate from D-glucose 6-phosphate (oxidative stage)
Step 1 of 3: glucose-6-phosphate dehydrogenase (NADP(+)) (EC 1.1.1.49); glucose-6-phosphate dehydrogenase [NAD(P)(+)] (EC 1.1.1.363). Genes: AC631_02819 (A0A0V1PZM8)
  D-glucose 6-phosphate + NADP(+) = 6-phospho-D-glucono-1,5-lactone + NADPH + H(+) [RHEA:15841]
Step 3 of 3: phosphogluconate dehydrogenase (NADP(+)-dependent, decarboxylating) (EC 1.1.1.44). Genes: AC631_05431 (A0A0V1PRM9)
  6-phospho-D-gluconate + NADP(+) = D-ribulose 5-phosphate + CO2 + NADPH [RHEA:10116]

Sub-pathway: D-xylulose 5-phosphate from D-ribulose 5-phosphate (non-oxidative stage)
Step 1 of 1: ribulose-phosphate 3-epimerase (EC 5.1.3.1). Genes: AC631_05273 (A0A0V1PS30)
  D-ribulose 5-phosphate = D-xylulose 5-phosphate [RHEA:13677]

Pathway: pentose phosphate pathway (carbohydrate degradation) in Debaryomyces fabryi.
